# NP+001101399
Organism: Rattus norvegicus (translated from human by orthology)
Identifier: NP_001101399

Regulation collected from pathway and interaction resources:
- Phosphorylation at Ser522 by A6J4J4 [HPRD, PhosphoSite, phosphoELM]